9940 (GEMsforTrophicLevels): Histidine metabolism
Organism: Ovis aries
20 reactions and 58 genes.

1. HMR_4426, EC 2.3.1.88
   acetylcarnosine + CoA + H+ <=> acetyl-CoA + carnosine  (cytosol)
   Genes: NAA20 or NAA11 or NAA15 or NAA30 or NAA10 or NAA60
   Evidence: PMID 9916263, 11390029, 1127438

2. HMR_5338, EC 2.3.1.199
   acetyl-CoA + S-[2-carboxy-1-(1H-imidazol-4-yl)ethyl]-L-cysteine => CoA + H+ + N-acetyl-S-[2-carboxy-1-(1H-imidazol-4-yl)ethyl]-L-cysteine  (cytosol)
   Genes: ELOVL1 or ELOVL7 or ENSOARG00020014877 or ELOVL5 or ELOVL6 or ELOVL2 or ELOVL3
   Evidence: PMID 8898873, 11669511

3. HMR_5339, EC 3.5.1.-
   H2O + N-acetyl-S-[2-carboxy-1-(1H-imidazol-4-yl)ethyl]-L-cysteine <=> acetate + S-[2-carboxy-1-(1H-imidazol-4-yl)ethyl]-L-cysteine  (cytosol)
   Genes: NAAA or SIRT1 or ACER3 or ENSOARG00020014107 or NTAQ1 or SIRT6 or SIRT3 or ENSOARG00020021362 or SIRT5 or SIRT2 or MACROD1 or ENSOARG00020025339 or SIRT7
   Evidence: PMID 11669511, 8898873

4. HMR_5336, EC 3.5.1.-
   2 H2O + S-[2-carboxy-1-(1H-imidazol-4-yl)ethyl]glutathione <=> glutamate + glycine + S-[2-carboxy-1-(1H-imidazol-4-yl)ethyl]-L-cysteine  (cytosol)
   Genes: NAAA or SIRT1 or ACER3 or ENSOARG00020014107 or NTAQ1 or SIRT6 or SIRT3 or ENSOARG00020021362 or SIRT5 or SIRT2 or MACROD1 or ENSOARG00020025339 or SIRT7

5. HMR_4658, EC 2.1.2.5
   5-formiminotetrahydrofolate + glutamate <=> H+ + N-formimino-L-glutamate + THF  (cytosol)
   Genes: FTCD
   Evidence: PMID 10773664, 13672973, 14697341, 15272307, 7050870, 9677387

6. HMR_5340, EC 3.5.1.-
   H2O + S-[2-carboxy-1-(1H-imidazol-4-yl)ethyl]-L-cysteine => NH4+ + S-[2-carboxy-1-(1H-imidazol-4-yl)ethyl]-3-thiolactate  (cytosol)
   Genes: NAAA or SIRT1 or ACER3 or ENSOARG00020014107 or NTAQ1 or SIRT6 or SIRT3 or ENSOARG00020021362 or SIRT5 or SIRT2 or MACROD1 or ENSOARG00020025339 or SIRT7
   Evidence: PMID 11669511

7. HMR_8786, EC 1.2.1.4, 1.2.1.5
   H2O + imidazole-4-acetaldehyde + NAD+ => 2 H+ + imidazole-4-acetate + NADH  (mitochondria)
   Genes: ENSOARG00020002020 or ENSOARG00020002445 or ALDH7A1 or ALDH2

8. Formation of homocarnosine (HMR_4606), EC 6.3.2.11
   4-aminobutyrate + ATP + histidine => AMP + H+ + homocarnosine + PPi  (cytosol)
   Genes: ENSOARG00020011906
   Evidence: PMID 448355, 487087

9. Hydrolysis of homocarnosine (HMR_4607), EC 3.4.13.18, 3.4.13.20
   H2O + homocarnosine => 4-aminobutyrate + histidine  (cytosol)
   Genes: CNDP1 or CNDP2
   Evidence: PMID 2334521, 4026801

10. HMR_4428, EC 4.1.1.22, 4.1.1.28
   H+ + histidine => CO2 + histamine  (cytosol)
   Genes: HDC or DDC
   Evidence: PMID 11513473, 6778871

11. HMR_4429, EC 2.1.1.8
   histamine + SAM => H+ + N-methylhistamine + SAH  (cytosol)
   Genes: ENSOARG00020011495

12. HMR_4430, EC 1.4.3.4
   H2O + N-methylhistamine + O2 => H+ + H2O2 + methylimidazole-acetaldehyde + NH3  (cytosol)
   Genes: AOC1 or MAOA or MAOB or ENSOARG00020021709 or ENSOARG00020021890 or ENSOARG00020022200 or AOC2

13. HMR_4431, EC 1.2.1.5
   H2O + methylimidazole-acetaldehyde + NAD+ => 2 H+ + methylimidazoleacetic acid + NADH  (cytosol)
   Genes: ALDH1A3 or ENSOARG00020013912 or ALDH3A1

14. HMR_8783, EC 1.4.3.6, 1.4.3.21, 1.4.3.22
   H2O + histamine + O2 => H+ + H2O2 + imidazole-4-acetaldehyde + NH3  (cytosol)
   Genes: AOC1 or ENSOARG00020021709 or ENSOARG00020021890 or ENSOARG00020022200 or AOC2

15. HMR_8784, EC 1.2.1.3
   H2O + imidazole-4-acetaldehyde + NAD+ => 2 H+ + imidazole-4-acetate + NADH  (cytosol)
   Genes: ENSOARG00020001921 or ENSOARG00020002020 or ENSOARG00020002445 or ALDH7A1 or ALDH2 or ENSOARG00020023199 or ENSOARG00020026416

16. HMR_4437, EC 4.3.1.3
   histidine => H+ + NH3 + urocanate  (cytosol)
   Genes: HAL
   Evidence: PMID 9432011

17. HMR_4712, EC 4.2.1.49
   H2O + urocanate => 4-imidazolone-5-propanoate  (cytosol)
   Genes: UROC1
   Evidence: PMID 14702039

18. HMR_4660, EC 3.5.2.7
   4-imidazolone-5-propanoate + H2O => H+ + N-formimino-L-glutamate  (cytosol)
   Genes: AMDHD1
   Evidence: PMID 13739526, 13914653

19. HMR_5337, EC 2.5.1.-
   GSH + urocanate <=> S-[2-carboxy-1-(1H-imidazol-4-yl)ethyl]glutathione  (cytosol)
   Genes: ENSOARG00020012514 or UBIAD1 or ENSOARG00020014153 or ARID4B or DHDDS
   Evidence: PMID 11669511

20. Formation of Methyl-Histidine (3MHISc), EC 2.1.1.-
   histidine + SAM <=> H+ + SAH + 3-Methylhistidine  (cytosol)
   Evidence: PMID 21962087

Genes: ENSOARG00020011906, CNDP1, CNDP2, NAA20, NAA11, NAA15, NAA30, NAA10, NAA60, HDC, DDC, ENSOARG00020011495, AOC1, MAOA, MAOB, ENSOARG00020021709, ENSOARG00020021890, ENSOARG00020022200, AOC2, ALDH1A3, ENSOARG00020013912, ALDH3A1, HAL, FTCD, AMDHD1, UROC1, NAAA, SIRT1, ACER3, ENSOARG00020014107, NTAQ1, SIRT6, SIRT3, ENSOARG00020021362, SIRT5, SIRT2, MACROD1, ENSOARG00020025339, SIRT7, ENSOARG00020012514, UBIAD1, ENSOARG00020014153, ARID4B, DHDDS, ELOVL1, ELOVL7, ENSOARG00020014877, ELOVL5, ELOVL6, ELOVL2, ELOVL3, ENSOARG00020001921, ENSOARG00020002020, ENSOARG00020002445, ALDH7A1, ALDH2, ENSOARG00020023199, ENSOARG00020026416